Organism: Oryza sativa Kitaake
Source: MapMan bin assignment (PLAZA 5.0)

Genes assigned to this bin (1):
- OsKitaake03g311600

MapMan bin: Protein modification > phosphorylation > CAMK protein kinase superfamily > protein kinase (GRIK)
Identifier: 18.4.5.9
Parent bin: Protein modification > phosphorylation > CAMK protein kinase superfamily
